One subsystem of Path2Models BMID000000141272, a genome-scale metabolic model of Nitrosopumilus maritimus (strain SCM1): 4 reactions and 10 genes.
The model assigns no subsystems; reactions are grouped by the KEGG pathway of their KEGG reaction, so a group may be only a fragment of its pathway. Arrows are two-way because the pipeline did not curate directions.

1. O-Phospho-4-hydroxy-L-threonine phospho-lyase (adding water), EC 4.2.3.1
   H2O + 4-(phosphonooxy)-L-threonine <=> 4-hydroxy-L-threonine + phosphate  (intracellular)
   Genes: NMAR_RS04450 [Nmar_0833] or thrC [Nmar_1549]
   KEGG R05086

2. Pyridoxamine-5'-phosphate:oxygen oxidoreductase (deaminating), EC 1.4.3.5
   H2O + pyridoxamine 5'-phosphate(1-) + dioxygen <=> NH4(+) + pyridoxal 5'-phosphate + hydrogen peroxide  (intracellular)
   Genes: MetaCyc_GI3J_180_MONOMER or MetaCyc_GI3J_599_MONOMER or MetaCyc_GI3J_813_MONOMER or MetaCyc_GI3J_969_MONOMER or MetaCyc_GI3J_1125_MONOMER or MetaCyc_GI3J_1137_MONOMER
   KEGG R00277

3. Pyridoxal 5-phosphate synthase, EC 4.3.3.6
   H(+) + pyridoxal 5'-phosphate + 3 H2O + L-glutamate + phosphate <=> D-ribulose 5-phosphate(2-) + L-glutamine zwitterion + D-glyceraldehyde 3-phosphate  (intracellular)
   Genes: pdxT [Nmar_1478] or pdxS [Nmar_1479]
   KEGG R07456

4. Pyridoxine 5-phosphate:oxygen oxidoreductase, EC 1.4.3.5
   dioxygen + pyridoxine 5'-phosphate(2-) <=> pyridoxal 5'-phosphate + hydrogen peroxide  (intracellular)
   Genes: MetaCyc_GI3J_1125_MONOMER
   KEGG R00278

Subsystem: Vitamin B6 metabolism